Pathway: Cationic antimicrobial peptide (CAMP) resistance - Macrococcus psychrotolerans
KEGG pathway mpsh01503
Organism: Macrococcus psychrotolerans (Prokaryotes > Bacteria > Bacilli > Macrococcus)
Projected from a reference pathway through KEGG orthologs, so not all of it need apply to this organism.
Only part of this genome's gene assignments is listed here.
Class: Human Diseases > Drug resistance: antimicrobial

Cationic antimicrobial peptides (CAMPs) play an important role in host defense against microbial infection and are key components of the innate immune response. These are found among all classes of life ranging from prokaryotes to humans. In addition to the natural peptides, thousands of synthetic variants have been produced. CAMPs weaken the integrity of the bacterial inner and outer membranes and subsequently kill bacterial cells. On the other hand, bacteria have developed a number of mechanisms against CAMPs. These resistance mechanisms include decreased affinity to CAMPs by substitution of anionic cell surface constituents with cationic molecules; biosynthesis and crosslinking of cell envelope components; external trapping mechanisms that bind or neutralize the CAMPs by direct secretion of proteins, or the release of CAMPs binding molecules from the host cell surface; membrane efflux pumps; and production of peptidases.

Interactions and regulation (reference wiring, genes placed by orthology):
* Key: -> activation, -| inhibition, => induced expression, =| repressed expression, --- binding, -+- dissociation, ..> indirect effect, -/- lost interaction, ... state change.
* QA539_08925 [aur] -| LL-37
* dltC --- D-Alanine

Genes:
* QA539_08925: M4 family metallopeptidase [K01401; EC 3.4.24.29]
* QA539_06640: N-acetylmuramoyl-L-alanine amidase [K01448; EC 3.5.1.28]
* dltA (QA539_03100): (GenBank) D-alanine--poly(phosphoribitol) ligase subunit DltA [K03367; EC 6.1.1.13]
* dltD (QA539_03115): D-alanine transfer protein [K03740]
* QA539_03580: trypsin-like peptidase domain-containing protein [K04771; EC 3.4.21.107]
* QA539_07305: trypsin-like peptidase domain-containing protein [K04771; EC 3.4.21.107]
* dltC (QA539_03110): (GenBank) D-alanine--poly(phosphoribitol) ligase subunit 2 [K14188; EC 6.1.1.13]
* mprF (QA539_05215): (GenBank) bifunctional lysylphosphatidylglycerol flippase/synthetase MprF [K14205; EC 2.3.2.3]
